# Amino sugar and nucleotide sugar metabolism - Vulgatibacter incomptus
KEGG pathway vin00520
Organism: Vulgatibacter incomptus (Prokaryotes > Bacteria > Myxococcota > Vulgatibacter)
Projected from a reference pathway through KEGG orthologs, so not all of it need apply to this organism.
Class: Metabolism > Glycan biosynthesis and metabolism

## UDP-MurNAc biosynthesis, Fru-6P => UDP-MurNAc (module M00995, complete in this genome)
1. D-Fructose 6-phosphate => D-Glucosamine 6-phosphate. L-Glutamine + D-Fructose 6-phosphate <=> L-Glutamate + D-Glucosamine 6-phosphate (R00768, EC 2.6.1.16). Catalysed by glutamine---fructose-6-phosphate transaminase (isomerizing): AKJ08_1046, AKJ08_2528.
2. D-Glucosamine 6-phosphate <=> alpha-D-Glucosamine 1-phosphate. alpha-D-Glucosamine 1-phosphate <=> D-Glucosamine 6-phosphate (R02060, EC 5.4.2.10). Catalysed by phosphoglucosamine mutase: AKJ08_2016.
3. alpha-D-Glucosamine 1-phosphate => N-Acetyl-alpha-D-glucosamine 1-phosphate. Acetyl-CoA + alpha-D-Glucosamine 1-phosphate <=> CoA + N-Acetyl-alpha-D-glucosamine 1-phosphate (R05332, EC 2.3.1.157). Catalysed by bifunctional UDP-N-acetylglucosamine pyrophosphorylase / glucosamine-1-phosphate N-acetyltransferase: AKJ08_2529.
4. N-Acetyl-alpha-D-glucosamine 1-phosphate => UDP-N-acetyl-alpha-D-glucosamine. UTP + N-Acetyl-alpha-D-glucosamine 1-phosphate <=> Diphosphate + UDP-N-acetyl-alpha-D-glucosamine (R00416, EC 2.7.7.23). Catalysed by bifunctional UDP-N-acetylglucosamine pyrophosphorylase / glucosamine-1-phosphate N-acetyltransferase: AKJ08_2529.
5. UDP-N-acetyl-alpha-D-glucosamine => UDP-N-acetyl-3-(1-carboxyvinyl)-D-glucosamine. Phosphoenolpyruvate + UDP-N-acetyl-alpha-D-glucosamine <=> UDP-N-acetyl-3-(1-carboxyvinyl)-D-glucosamine + Orthophosphate (R00660, EC 2.5.1.7). Catalysed by UDP-N-acetylglucosamine 1-carboxyvinyltransferase: AKJ08_2341.
6. UDP-N-acetyl-3-(1-carboxyvinyl)-D-glucosamine => UDP-N-acetylmuramate. UDP-N-acetylmuramate + NAD+ <=> UDP-N-acetyl-3-(1-carboxyvinyl)-D-glucosamine + NADH + H+ (R03191, EC 1.3.1.98). Catalysed by UDP-N-acetylmuramate dehydrogenase: AKJ08_2248. Alternatively: UDP-N-acetylmuramate + NADP+ <=> UDP-N-acetyl-3-(1-carboxyvinyl)-D-glucosamine + NADPH + H+ (R03192, EC 1.3.1.98). Catalysed by UDP-N-acetylmuramate dehydrogenase: AKJ08_2248.

## UDP-Glc biosynthesis, Glc => UDP-Glc (module M00549, complete in this genome)
1. alpha-D-Glucose => alpha-D-Glucose 6-phosphate. ATP + alpha-D-Glucose <=> ADP + alpha-D-Glucose 6-phosphate (R01786, EC 2.7.1.2). Catalysed by glucokinase: AKJ08_2723.
2. alpha-D-Glucose 6-phosphate <=> D-Glucose 1-phosphate. D-Glucose 1-phosphate <=> alpha-D-Glucose 6-phosphate (R00959, EC 5.4.2.2). Catalysed by phosphomannomutase / phosphoglucomutase: AKJ08_2724.
3. D-Glucose 1-phosphate <=> UDP-glucose. UTP + D-Glucose 1-phosphate <=> Diphosphate + UDP-glucose (R00289, EC 2.7.7.9). Catalysed by UTP--glucose-1-phosphate uridylyltransferase: AKJ08_2176.

## GDP-Man biosynthesis, Fru-6P => GDP-Man (module M01000, complete in this genome)
1. D-Fructose 6-phosphate <=> D-Mannose 6-phosphate. D-Mannose 6-phosphate <=> D-Fructose 6-phosphate (R00772, EC 5.3.1.8). Catalysed by mannose-6-phosphate isomerase: AKJ08_1420.
2. D-Mannose 6-phosphate <=> D-Mannose 1-phosphate (R01818, EC 5.4.2.8). Catalysed by phosphomannomutase: AKJ08_2441; phosphomannomutase / phosphoglucomutase: AKJ08_2724.
3. D-Mannose 1-phosphate <=> GDP-mannose. GTP + D-Mannose 1-phosphate <=> Diphosphate + GDP-mannose (R00885, EC 2.7.7.13). Catalysed by mannose-1-phosphate guanylyltransferase: AKJ08_2213; mannose-1-phosphate guanylyltransferase: AKJ08_2744.

## UDP-GlcA/GalA biosynthesis, UDP-Glc => UDP-GlcA => UDP-GalA (module M00999, complete in this genome)
1. UDP-glucose => UDP-glucuronate. UDP-glucose + H2O + 2 NAD+ <=> UDP-glucuronate + 2 NADH + 2 H+ (R00286, EC 1.1.1.22). Catalysed by UDPglucose 6-dehydrogenase: AKJ08_2626.
2. UDP-glucuronate <=> UDP-D-galacturonate (R01385, EC 5.1.3.6). Catalysed by UDP-glucuronate 4-epimerase: AKJ08_2627.

## Further reactions
  N-Acetylmuramate => N-Acetylmuramic acid alpha-1-phosphate. N-Acetylmuramate + ATP <=> N-Acetylmuramic acid alpha-1-phosphate + ADP (R11024, EC 2.7.1.221). Catalysed by N-acetylmuramate 1-kinase: AKJ08_2214.
  alpha-D-Galactose 1-phosphate <=> UDP-alpha-D-galactose. UDP-glucose + alpha-D-Galactose 1-phosphate <=> D-Glucose 1-phosphate + UDP-alpha-D-galactose (R00955, EC 2.7.7.12). Catalysed by UDPglucose--hexose-1-phosphate uridylyltransferase: AKJ08_0026.
  UDP-glucose <=> UDP-alpha-D-galactose (R00291, EC 5.1.3.2). Catalysed by UDP-glucose 4-epimerase: AKJ08_0067, AKJ08_0779, AKJ08_1417.
  UDP-N-acetyl-alpha-D-glucosamine <=> UDP-N-acetyl-D-mannosamine (R00420, EC 5.1.3.14). Catalysed by UDP-N-acetylglucosamine 2-epimerase (non-hydrolysing): AKJ08_2629, AKJ08_3489, AKJ08_3492.
  N-Acetyl-D-glucosamine => N-Acetyl-alpha-D-glucosamine 1-phosphate. N-Acetyl-D-glucosamine + ATP <=> N-Acetyl-alpha-D-glucosamine 1-phosphate + ADP (R08968, EC 2.7.1.162, 2.7.1.-). Catalysed by N-acetylmuramate 1-kinase: AKJ08_2214.
  Chitobiose => N-Acetyl-D-glucosamine. Chitobiose + H2O <=> 2 N-Acetyl-D-glucosamine (R00022, EC 3.2.1.52). Catalysed by beta-N-acetylhexosaminidase: AKJ08_3469.
  alpha-D-Glucose 6-phosphate <=> beta-D-Fructose 6-phosphate (R02740, EC 5.3.1.9). Catalysed by glucose-6-phosphate isomerase: AKJ08_0777.
  alpha-D-Glucose 6-phosphate <=> D-Fructose 6-phosphate (R13199, EC 5.3.1.9). Catalysed by glucose-6-phosphate isomerase: AKJ08_0777.
  D-Glucose 1-phosphate <=> ADP-glucose. ATP + D-Glucose 1-phosphate <=> Diphosphate + ADP-glucose (R00948, EC 2.7.7.27). Catalysed by glucose-1-phosphate adenylyltransferase: AKJ08_0021.
  D-Mannose => D-Mannose 6-phosphate. Protein N(pi)-phospho-L-histidine + D-Mannose <=> Protein histidine + D-Mannose 6-phosphate (R02630, EC 2.7.1.191). Catalysed by mannose PTS system EIIA component: AKJ08_2615; mannose PTS system EIID component: AKJ08_2612.

## Modules complete in this genome
  UDP-Glc biosynthesis, Glc => UDP-Glc (M00549)
  UDP-GlcNAc biosynthesis, prokaryotes, Fru-6P => UDP-GlcNAc (M00909)
  UDP-MurNAc biosynthesis, Fru-6P => UDP-MurNAc (M00995)
  UDP-GlcA/GalA biosynthesis, UDP-Glc => UDP-GlcA => UDP-GalA (M00999)
  GDP-Man biosynthesis, Fru-6P => GDP-Man (M01000)
